EMBL GEMs Chromobacterium haemolyticum DSM 19808: Citric Acid Cycle
Organism: Chromobacterium haemolyticum DSM 19808
10 reactions and 14 genes.
The model file names no subsystems; reactions are grouped by the subsystem or pathway that their identifiers have in BiGG, VMH, KEGG or MetaCyc, so a group may be only a fragment of its pathway.

reaction | equation | compartment | EC | gene rule | PMID
Oxoglutarate dehydrogenase (dihydrolipoamide S-succinyltransferase) | CoA + S Succinyldihydrolipoamide -> Succinyl-CoA + Dihydrolipoamide | cytosol | 2.3.1.61 | WP_043632325.1 | -
Succinyl-CoA synthetase (ADP-forming) | ATP + CoA + Succinate <-> ADP + Phosphate + Succinyl-CoA | cytosol | 6.2.1.5 | sucC and sucD | -
Fumarase | Fumarate + H2O <-> L-Malate | cytosol | 4.2.1.2 | WP_043634142.1 or WP_043641709.1 | -
Malate dehydrogenase | L-Malate + NAD+ <-> H+ + NADH + Oxaloacetate | cytosol | 1.1.1.37 | GYH29_RS03765 | -
Citrate synthase | Acetyl-CoA + H2O + Oxaloacetate -> Citrate + CoA + H+ | cytosol | 2.3.3.3 | gltA | -
Aconitase | Citrate <-> Isocitrate | cytosol | 4.2.1.3 | WP_043631719.1 or WP_043641710.1 | -
Aconitase (half-reaction B, Isocitrate hydro-lyase) | Cis-Aconitate + H2O <-> Isocitrate | cytosol | 4.2.1.3 | WP_043631719.1 or WP_043641710.1 | -
Isocitrate dehydrogenase (NADP) | Isocitrate + NADP+ <-> 2-Oxoglutarate + CO2 + NADPH | cytosol | 1.1.1.42 | WP_043642244.1 or WP_043642246.1 | -
2-Oxogluterate dehydrogenase | 2-Oxoglutarate + CoA + NAD+ -> CO2 + NADH + Succinyl-CoA | cytosol | 2.3.1.61 | (WP_043632322.1 and WP_043632325.1 and WP_043632329.1) or (WP_043632322.1 and WP_043632325.1 and WP_043636766.1) | -
Aconitase (half-reaction A, Citrate hydro-lyase) | Citrate <-> Cis-Aconitate + H2O | cytosol | 4.2.1.3 | WP_043631719.1 or WP_043641710.1 | -